Glycolysis in Thalassolituus maritimus

Class: Carbohydrate degradation. Proteins placed by automatic annotation (unreviewed entries).

Sub-pathway: D-glyceraldehyde 3-phosphate and glycerone phosphate from D-glucose
Step 2 of 4: glucose-6-phosphate isomerase (EC 5.3.1.9). Genes: pgi (SAMN05421686_107201, A0A1N7NR08)
  alpha-D-glucose 6-phosphate = beta-D-fructose 6-phosphate [RHEA:11816]
Step 4 of 4: fructose-bisphosphate aldolase (EC 4.1.2.13). Genes: SAMN05421686_110115 (A0A1N7PNI2)
  beta-D-fructose 1,6-bisphosphate = D-glyceraldehyde 3-phosphate + dihydroxyacetone phosphate [RHEA:14729]

Sub-pathway: D-glyceraldehyde 3-phosphate from glycerone phosphate
Step 1 of 1: triose-phosphate isomerase (EC 5.3.1.1). Genes: tpiA (SAMN05421686_101176, A0A1N7IZC5)
  D-glyceraldehyde 3-phosphate = dihydroxyacetone phosphate [RHEA:18585]

Sub-pathway: pyruvate from D-glyceraldehyde 3-phosphate
Step 2 of 5: phosphoglycerate kinase (EC 2.7.2.3). Genes: pgk (SAMN05421686_110114, A0A1N7PNW4)
  (2R)-3-phosphoglycerate + ATP = (2R)-3-phospho-glyceroyl phosphate + ADP [RHEA:14801]
Step 3 of 5: phosphoglycerate mutase (2,3-diphosphoglycerate-dependent) (EC 5.4.2.11); phosphoglycerate mutase (2,3-diphosphoglycerate-independent) (EC 5.4.2.12). Genes: gpmI (SAMN05421686_107228, A0A1N7NS98)
  (2R)-2-phosphoglycerate = (2R)-3-phosphoglycerate [RHEA:15901]
Step 4 of 5: phosphopyruvate hydratase (EC 4.2.1.11). Genes: eno (SAMN05421686_107122, A0A1N7NM63)
  (2R)-2-phosphoglycerate = phosphoenolpyruvate + H2O [RHEA:10164]
